Organism: Paragemmobacter kunshanensis. Proteins placed by automatic annotation (unreviewed entries).

Sub-pathway: S-adenosyl-L-methionine from L-methionine
Step 1 of 1: methionine adenosyltransferase (EC 2.5.1.6). Genes: metK (G5V65_06030, A0A6M1TQH4)
  L-methionine + ATP + H2O = S-adenosyl-L-methionine + phosphate + diphosphate [RHEA:21080]

Pathway: S-adenosyl-L-methionine biosynthesis (amino-acid biosynthesis) in Paragemmobacter kunshanensis.
